Organism: Olea europaea
Source: MapMan bin assignment (PLAZA 5.0)

Genes assigned to this bin (2):
- Oeu000693.1
- Oeu007480.1

MapMan bin: Protein modification > glycosylation > N-linked glycosylation > DPMS dolichol-phosphate-mannose synthase complex > catalytic component DPMS1
Identifier: 18.1.1.2.1
Parent bin: Protein modification > glycosylation > N-linked glycosylation > DPMS dolichol-phosphate-mannose synthase complex
